# Protein biosynthesis > ribosome biogenesis > rRNA biosynthesis > rRNA transcription

Organism: Musa acuminata
Source: MapMan bin assignment (PLAZA 5.0)

Protein biosynthesis > ribosome biogenesis > rRNA biosynthesis > rRNA transcription > rDNA chromatin transcription factor (NCL) (2):
Ma11_g13340 Ma02_g03250

Protein biosynthesis > ribosome biogenesis > rRNA biosynthesis > rRNA transcription > rDNA transcriptional regulator (NOF1) (1):
Ma03_g13500

Protein biosynthesis > ribosome biogenesis > rRNA biosynthesis > rRNA transcription > rDNA transcriptional regulator (MAS2) (1):
Ma09_g14740

Identifier: 17.1.1.1
Parent bin: Protein biosynthesis > ribosome biogenesis > rRNA biosynthesis
Child terms with annotated genes: Protein biosynthesis > ribosome biogenesis > rRNA biosynthesis > rRNA transcription > rDNA chromatin transcription factor (NCL) (2); Protein biosynthesis > ribosome biogenesis > rRNA biosynthesis > rRNA transcription > rDNA transcriptional regulator (NOF1) (1); Protein biosynthesis > ribosome biogenesis > rRNA biosynthesis > rRNA transcription > rDNA transcriptional regulator (MAS2) (1)
